MapMan bin: Protein biosynthesis > organelle machinery > translation initiation > methionyl-tRNA formyltransferase
Species: Tarenaya hassleriana
Database: MapMan bin assignment (PLAZA 5.0)
Identifier: 17.7.3.1
Parent bin: Protein biosynthesis > organelle machinery > translation initiation

Genes assigned to this bin (1):
- THA.LOC104822436
